MapMan bin: Lipid metabolism > lipid degradation > triacylglycerol lipase activities > diacyl-/triacylglycerol lipase activities
Species: Ostreococcus lucimarinus
Database: MapMan bin assignment (Mercator4 X4, Ensembl Plants 39)
Identifier: 5.7.1.2
Parent bin: Lipid metabolism > lipid degradation > triacylglycerol lipase activities
Child terms with annotated genes: Lipid metabolism > lipid degradation > triacylglycerol lipase activities > diacyl-/triacylglycerol lipase activities > Patatin-type lipase (2); Lipid metabolism > lipid degradation > triacylglycerol lipase activities > diacyl-/triacylglycerol lipase activities > ATGL-type lipase (3)

Lipid metabolism > lipid degradation > triacylglycerol lipase activities > diacyl-/triacylglycerol lipase activities > Patatin-type lipase (2):
OSTLU_4077, OSTLU_41292

Lipid metabolism > lipid degradation > triacylglycerol lipase activities > diacyl-/triacylglycerol lipase activities > ATGL-type lipase (3):
- OSTLU_27638 (hypothetical protein)
- OSTLU_31875 (hypothetical protein)
- OSTLU_88172 (predicted protein)
